Organism: Desulfofustis glycolicus DSM 9705. Proteins placed by automatic annotation (unreviewed entries).

Member: dTDP-4-dehydrorhamnose 3,5-epimerase (EC 5.1.3.13). Genes: SAMN02745124_01833 (A0A1M5VR14)
  dTDP-4-dehydro-6-deoxy-alpha-D-glucose = dTDP-4-dehydro-beta-L-rhamnose [RHEA:16969]
Member: dTDP-4-dehydrorhamnose reductase (EC 1.1.1.133). Genes: SAMN02745124_00208 (A0A1M5S7T8)
  dTDP-beta-L-rhamnose + NADP(+) = dTDP-4-dehydro-beta-L-rhamnose + NADPH + H(+) [RHEA:21796]

Pathway: dTDP-L-rhamnose biosynthesis (carbohydrate biosynthesis) in Desulfofustis glycolicus DSM 9705.
